(R)-pantothenate biosynthesis in Pseudomonas brassicae

Class: Cofactor biosynthesis. Proteins placed by automatic annotation (unreviewed entries).

Sub-pathway: (R)-pantoate from 3-methyl-2-oxobutanoate
Step 1 of 2: 3-methyl-2-oxobutanoate hydroxymethyltransferase (EC 2.1.2.11). Genes: panB (G3436_15800, A0A6B3NNS6)
  (6R)-5,10-methylene-5,6,7,8-tetrahydrofolate + 3-methyl-2-oxobutanoate + H2O = 2-dehydropantoate + (6S)-5,6,7,8-tetrahydrofolate [RHEA:11824]
Step 2 of 2: 2-dehydropantoate 2-reductase (EC 1.1.1.169). Genes: G3436_06845 (A0A6B3NKA7), G3436_10315 (A0A6B3NXL3)
  (R)-pantoate + NADP(+) = 2-dehydropantoate + NADPH + H(+) [RHEA:16233]

Sub-pathway: (R)-pantothenate from (R)-pantoate and beta-alanine
Step 1 of 1: pantoate--beta-alanine ligase (AMP-forming) (EC 6.3.2.1). Genes: panC (G3436_15805, A0A6B3NTJ4)
  (R)-pantoate + beta-alanine + ATP = (R)-pantothenate + AMP + diphosphate + H(+) [RHEA:10912]
